Murein Biosynthesis in Lyngbya confervoides BDU141951
Subsystem of EMBL GEMs Lyngbya confervoides BDU141951, a genome-scale metabolic model of Lyngbya confervoides BDU141951. It holds 11 reactions and 7 genes.
The model file names no subsystems; reactions are grouped by the subsystem or pathway that their identifiers have in BiGG, VMH, KEGG or MetaCyc, so a group may be only a fragment of its pathway.

- H2O + Two linked disacharide pentapeptide and tripeptide murein units (uncrosslinked, middle of chain) → D-Alanine + Two linked disacharide tetrapeptide and tripeptide murein units (uncrosslinked, middle of chain) in the periplasm. Murein D,D-carboxypeptidase (murein5p3p) (periplasm) (EC 3.4.16.4), encoded by WP_044151118.1 or WP_072041313.1.
- 2 Undecaprenyl-diphospho-N-acetylmuramoyl-(N-acetylglucosamine)-L-ala-D-glu-meso-2,6-diaminopimeloyl-D-ala-D-ala [cytosol] → 2 H+ [cytosol] + 2 Undecaprenyl diphosphate [cytosol] + Two linked disacharide pentapeptide murein units (uncrosslinked, middle of chain) [periplasm]. Murein polymerizing transglycosylase, encoded by WP_039723187.1 or WP_039728344.1 or WP_052288714.1 or (WP_039723596.1 and WP_052288714.1).
- Two linked disacharide pentapeptide murein units (uncrosslinked, middle of chain) → D-Alanine + Two disacharide linked murein units, pentapeptide crosslinked tetrapeptide (A2pm->D-ala) (middle of chain) in the periplasm. Murein crosslinking transpeptidase 1A:(A2pm->D-ala) (periplasm), encoded by WP_039728021.1.
- H2O + Two disacharide linked murein units, pentapeptide crosslinked tetrapeptide (A2pm->D-ala) (middle of chain) → D-Alanine + Two disacharide linked murein units, tetrapeptide corsslinked tetrapeptide (A2pm->D-ala) (middle of chain) in the periplasm. Murein D,D-carboxypeptidase (murein5px4p) (periplasm) (EC 3.4.16.4), encoded by WP_044151118.1 or WP_072041313.1.
- Two linked disacharide pentapeptide murein units (uncrosslinked, middle of chain) → D-Alanyl-D-alanine + Two disacharide linked murein units, pentapeptide corsslinked tripeptide (A2pm->A2pm) (middle of chain) in the periplasm. Murein crosslinking transpeptidase 1B:(A2pm->A2pm) (periplasm), encoded by WP_039728021.1.
- H2O + Two disacharide linked murein units, pentapeptide corsslinked tripeptide (A2pm->A2pm) (middle of chain) → D-Alanyl-D-alanine + Two disacharide linked murein units, tripeptide crosslinked tripeptide (A2pm->A2pm) (middle of chain) in the periplasm. Murein L,D-carboxypeptidase (murein5px3p) (periplasm) (EC 3.4.17.13), no gene assigned.
- H2O + Two linked disacharide pentapeptide murein units (uncrosslinked, middle of chain) → D-Alanine + Two linked disacharide pentapeptide and tetrapeptide murein units (uncrosslinked, middle of chain) in the periplasm. Murein D,D-carboxypeptidase (murein5p5p) (periplasm) (EC 3.4.16.4), encoded by WP_044151118.1 or WP_072041313.1.
- H2O + Two linked disacharide pentapeptide and tetrapeptide murein units (uncrosslinked, middle of chain) → D-Alanine + Two linked disacharide tetrapeptide murein units (uncrosslinked, middle of chain) in the periplasm. Murein D,D-carboxypeptidase (murein5p4p) (periplasm) (EC 3.4.16.4), encoded by WP_044151118.1 or WP_072041313.1.
- Undecaprenyl-diphospho-N-acetylmuramoyl-(N-acetylglucosamine)-L-ala-D-glu-meso-2,6-diaminopimeloyl-D-ala-D-ala [cytosol] + Two linked disacharide pentapeptide murein units (uncrosslinked, middle of chain) [periplasm] → H+ [cytosol] + Undecaprenyl diphosphate [cytosol] + Three linked disacharide pentapeptide murein units (uncrosslinked, middle of chain) [periplasm]. Murein polymerizing transglycosylase 2 (three linked units), encoded by WP_052288714.1 or (WP_039723596.1 and WP_052288714.1).
- Three linked disacharide pentapeptide murein units (uncrosslinked, middle of chain) → 2 D-Alanine + Three disacharide linked murein units (pentapeptide crosslinked tetrapeptide (A2pm->D-ala) tetrapeptide corsslinked tetrapeptide (A2pm->D-ala)) (middle of chain) in the periplasm. Murein crosslinking transpeptidase 1A:(A2pm->D-ala) (periplasm), encoded by WP_039728021.1.
- H2O + Three disacharide linked murein units (pentapeptide crosslinked tetrapeptide (A2pm->D-ala) tetrapeptide corsslinked tetrapeptide (A2pm->D-ala)) (middle of chain) → D-Alanine + Three disacharide linked murein units (tetrapeptide crosslinked tetrapeptide (A2pm->D-ala) & tetrapeptide corsslinked tetrapeptide (A2pm->D-ala)) (middle of chain) in the periplasm. Murein D,D-carboxypeptidase (murein5px4px4p) (periplasm) (EC 3.4.16.4), encoded by WP_044151118.1 or WP_072041313.1.

Genes: WP_039728021.1, WP_044151118.1, WP_072041313.1, WP_039723187.1, WP_039728344.1, WP_052288714.1, WP_039723596.1